Gluconeogenesis in Desertihabitans brevis

Class: Carbohydrate biosynthesis. Proteins placed by automatic annotation (unreviewed entries).

Member: phosphoenolpyruvate carboxykinase (GTP) (EC 4.1.1.32). Genes: pckG (DT076_16155, A0A367YRC1)
  oxaloacetate + GTP = phosphoenolpyruvate + GDP + CO2 [RHEA:10388]
Member: fructose-bisphosphatase (EC 3.1.3.11). Genes: glpX (DT076_17345, A0A367YQI7)
  beta-D-fructose 1,6-bisphosphate + H2O = beta-D-fructose 6-phosphate + phosphate [RHEA:11064]
Member: glucose-6-phosphate isomerase (EC 5.3.1.9). Genes: pgi (DT076_08290, A0A367YW06)
  alpha-D-glucose 6-phosphate = beta-D-fructose 6-phosphate [RHEA:11816]
Member: triose-phosphate isomerase (EC 5.3.1.1). Genes: DT076_07300 (A0A367YX89), tpiA (DT076_03770, A0A367Z030)
  D-glyceraldehyde 3-phosphate = dihydroxyacetone phosphate [RHEA:18585]
